Trehalose biosynthesis in Dietzia lutea

Class: Glycan biosynthesis. Proteins placed by automatic annotation (unreviewed entries).

Member: trehalose-phosphatase (EC 3.1.3.12). Genes: A6035_03220 (A0A2S1R514)
  alpha,alpha-trehalose 6-phosphate + H2O = alpha,alpha-trehalose + phosphate [RHEA:23420]
Other members. Genes: A6035_06570 (A0A2S1R6G0)
